MapMan bin: RNA > processing > 3' end processing > CPSF100;RNA
Species: Chlamydomonas reinhardtii
Database: MapMan bin assignment (MapMan 3, JGI v5.5)
Parent bin: RNA > processing > 3' end processing
Child terms with annotated genes: RNA > processing > 3' end processing > CPSF100;RNA > processing (1)

RNA > processing > 3' end processing > CPSF100;RNA > processing (1):
- CHLRE_12g487600v5 (uncharacterized protein)
